Organism: Desertihabitans brevis. Proteins placed by automatic annotation (unreviewed entries).

Member: apolipoprotein N-acyltransferase (EC 2.3.1.269). Genes: lnt (DT076_02090, A0A367YZK7)
  N-terminal S-1,2-diacyl-sn-glyceryl-L-cysteinyl-[lipoprotein] + a glycerophospholipid = N-acyl-S-1,2-diacyl-sn-glyceryl-L-cysteinyl-[lipoprotein] + a 2-acyl-sn-glycero-3-phospholipid + H(+) [RHEA:48228]

Pathway: lipoprotein biosynthesis (N-acyl transfer) (protein modification) in Desertihabitans brevis.
